Propanoate degradation in Pasteurella felis

Class: Organic acid metabolism. Proteins placed by automatic annotation (unreviewed entries).

Member: aconitate hydratase (EC 4.2.1.3); 2-methylisocitrate dehydratase (EC 4.2.1.99). Genes: B0188_00470 (A0A1T0BBS6)
  citrate = D-threo-isocitrate [RHEA:10336]
  (2S,3R)-3-hydroxybutane-1,2,3-tricarboxylate = 2-methyl-cis-aconitate + H2O [RHEA:17941]
